# Teichoic acid biosynthesis - Sutcliffiella horikoshii
KEGG pathway bhk00552
Organism: Sutcliffiella horikoshii (Prokaryotes > Bacteria > Bacilli > Sutcliffiella)
Genes are placed on KEGG's reference pathway by orthology. The organism may not use every step.
Class: Metabolism > Glycan biosynthesis and metabolism

Teichoic acids (TAs) are a class of cell surface glycopolymers found in the cell wall of Gram-positive bacteria. They are anionic polymers consisting of glycerol phosphate (GroP) or ribitol phosphate (RboP) repeat units linked by phosphodiester bonds. There are two types of teichoic acids: wall teichoic acid (WTA), which is attached to peptidoglycan by a disaccharide linkage unit, and lipoteichoic acid (LTA), which is attached to the plasma membrane by the Glc-DAG anchor. The repat units of both WTA and LTA may further be modified by glycosyl residues and/or D-alanine esters, generating structural variations.

Reactions:
  di-trans,poly-cis-Undecaprenyl diphosphate => di-trans,poly-cis-Undecaprenyl phosphate. di-trans,poly-cis-Undecaprenyl diphosphate + H2O <=> di-trans,poly-cis-Undecaprenyl phosphate + Orthophosphate (R05627, EC 3.6.1.27). Catalysed by undecaprenyl-diphosphatase: B4U37_05960, B4U37_06030, B4U37_03300; undecaprenyl-diphosphatase: B4U37_17395.
  UDP-N-acetyl-D-glucosamine + di-trans,poly-cis-Undecaprenyl phosphate => N-Acetyl-alpha-D-glucosaminyl-diphospho-ditrans,octacis-undecaprenol. UDP-N-acetyl-D-glucosamine + di-trans,poly-cis-Undecaprenyl phosphate <=> N-Acetyl-alpha-D-glucosaminyl-diphospho-ditrans,octacis-undecaprenol + UMP (R12859, EC 2.7.8.33). Catalysed by UDP-GlcNAc:undecaprenyl-phosphate/decaprenyl-phosphate GlcNAc-1-phosphate transferase: B4U37_19315.
  UDP-N-acetyl-alpha-D-glucosamine => UDP-2-acetamido-4-dehydro-2,6-dideoxyglucose. UDP-N-acetyl-alpha-D-glucosamine <=> UDP-2-acetamido-4-dehydro-2,6-dideoxyglucose + H2O (R10266, EC 4.2.1.135). Catalysed by UDP-N-acetylglucosamine 4,6-dehydratase: B4U37_20125.
  UDP-D-glucose + 1,2-Diacyl-sn-glycerol => beta-Glc-DAG. UDP-D-glucose + 1,2-Diacyl-sn-glycerol <=> UDP + beta-Glc-DAG (R12898, EC 2.4.1.315). Catalysed by processive 1,2-diacylglycerol beta-glucosyltransferase: B4U37_12305.
  UDP-D-glucose + beta-Glc-DAG => Glc2-DAG. UDP-D-glucose + beta-Glc-DAG <=> UDP + Glc2-DAG (R12899, EC 2.4.1.315). Catalysed by processive 1,2-diacylglycerol beta-glucosyltransferase: B4U37_12305.
  Phosphatidylglycerol + Glc2-DAG => GroP-Glc2DAG. Phosphatidylglycerol + Glc2-DAG <=> 1,2-Diacyl-sn-glycerol + GroP-Glc2DAG (R12900, EC 2.7.8.20). Catalysed by lipoteichoic acid synthase: B4U37_14905.
  Phosphatidylglycerol + GroP-Glc2DAG => Polyglycerolphosphate lipoteichoic acid. n Phosphatidylglycerol + GroP-Glc2DAG <=> n 1,2-Diacyl-sn-glycerol + Polyglycerolphosphate lipoteichoic acid (R12901). Catalysed by lipoteichoic acid synthase: B4U37_14905.
  Phosphatidylglycerol + GroP-Gal-Glc-DAG => Polyglycerolphosphate lipoteichoic acid. n Phosphatidylglycerol + GroP-Gal-Glc-DAG <=> n 1,2-Diacyl-sn-glycerol + Polyglycerolphosphate lipoteichoic acid (R12813). Catalysed by lipoteichoic acid synthase: B4U37_14905.

Other genes on the map:
  B4U37_02715: hypothetical protein [K01005; EC 2.7.8.-]
  B4U37_19310: LytR family transcriptional regulator [K01005; EC 2.7.8.-]
  B4U37_19515: LytR family transcriptional regulator [K01005; EC 2.7.8.-]
